MapMan bin: Multi-process regulation > phosphatidylinositol and inositol phosphate system > degradation > SAC phosphoinositide phosphatase activities > SAC-group-III phosphoinositide phosphatase
Species: Asparagus officinalis
Database: MapMan bin assignment (PLAZA 5.0)
Identifier: 27.5.2.7.3
Parent bin: Multi-process regulation > phosphatidylinositol and inositol phosphate system > degradation > SAC phosphoinositide phosphatase activities

Genes assigned to this bin (4):
evm.TU.AsparagusV1_01.3028.V1.1, evm.TU.AsparagusV1_07.2327.V1.1, evm.TU.AsparagusV1_01.3057.V1.1, evm.TU.AsparagusV1_01.3027.V1.1
